Pathway: Oxidative phosphorylation - Janibacter melonis
KEGG pathway jme00190
Organism: Janibacter melonis (Prokaryotes > Bacteria > Actinomycetota > Janibacter)
The steps and any description are KEGG's general ones. This genome's genes are matched to them by orthology.
Class: Metabolism > Energy metabolism

## Reactions
- Succinate + Quinone => Fumarate + Hydroquinone. Quinone + Succinate <=> Hydroquinone + Fumarate (R02164, EC 1.3.5.1). Catalysed by succinate dehydrogenase flavoprotein subunit: sdhA (EEW87_002935); succinate dehydrogenase iron-sulfur subunit: EEW87_002940; succinate dehydrogenase cytochrome b subunit: EEW87_002930.
- Ubiquinone + NADH + H+ => Ubiquinol + NAD+. Ubiquinone + NADH + H+ + 4 H+ <=> Ubiquinol + NAD+ + 4 H+ (R11945, EC 7.1.1.2). Catalysed by NADH-quinone oxidoreductase subunit A: EEW87_012270, EEW87_012385; NADH-quinone oxidoreductase subunit B: EEW87_012265, EEW87_012380; NADH-quinone oxidoreductase subunit C: EEW87_012260, EEW87_012375; NADH-quinone oxidoreductase subunit D: EEW87_002620, EEW87_012370; NADH-quinone oxidoreductase subunit E: nuoE (EEW87_012365); NADH-quinone oxidoreductase subunit F: nuoF (EEW87_012360); NADH-quinone oxidoreductase subunit G: EEW87_012355; NADH-quinone oxidoreductase subunit H: nuoH (EEW87_012255), nuoH (EEW87_012350); NADH-quinone oxidoreductase subunit I: nuoI (EEW87_012345), EEW87_16715; NADH-quinone oxidoreductase subunit J: EEW87_012340, EEW87_16710; NADH-quinone oxidoreductase subunit K: nuoK (EEW87_012245), nuoK (EEW87_16730); NADH-quinone oxidoreductase subunit L: EEW87_012240, nuoL (EEW87_012335); NADH-quinone oxidoreductase subunit M: EEW87_012235, EEW87_012330; NADH-quinone oxidoreductase subunit N: EEW87_012230, nuoN (EEW87_012315).

## Other genes on the map
- EEW87_011030: NAD(P)/FAD-dependent oxidoreductase [K03885; EC 1.6.5.9]
- EEW87_008600: Rieske 2Fe-2S domain-containing protein [K03890; EC 7.1.1.8]
- EEW87_008605: ubiquinol-cytochrome c reductase cytochrome b subunit [K03891; EC 7.1.1.8]
- EEW87_008595: c-type cytochrome [K03889; EC 7.1.1.8]
- EEW87_007045: protoheme IX farnesyltransferase [K02257; EC 2.5.1.141]
- EEW87_008625: cytochrome c oxidase subunit 4 [K27109; EC 7.1.1.9]
- EEW87_008590: heme-copper oxidase subunit III [K02276; EC 7.1.1.9]
- ctaD (EEW87_008630): cytochrome c oxidase subunit I [K02274; EC 7.1.1.9]
- coxB (EEW87_16575): cytochrome c oxidase subunit II [K02275; EC 7.1.1.9]
- EEW87_007060: heme A synthase [K02259; EC 1.17.99.9]
- EEW87_001270: cytochrome ubiquinol oxidase subunit I [K00425; EC 7.1.1.7]
- cydB (EEW87_001265): cytochrome d ubiquinol oxidase subunit II [K00426; EC 7.1.1.7]
- EEW87_010570: F0F1 ATP synthase subunit alpha [K02111; EC 7.1.2.2, 7.2.2.1]
- atpD (EEW87_010560): F0F1 ATP synthase subunit beta [K02112; EC 7.1.2.2, 7.2.2.1]
- EEW87_010565: F0F1 ATP synthase subunit gamma [K02115]
- EEW87_010575: F0F1 ATP synthase subunit delta [K02113]
- EEW87_010545: F0F1 ATP synthase subunit epsilon [K02114]
- atpB (EEW87_010590): F0F1 ATP synthase subunit A [K02108]
- EEW87_010580: F0F1 ATP synthase subunit B [K02109]
- EEW87_010585: F0F1 ATP synthase subunit C [K02110]
- EEW87_002555: inorganic pyrophosphatase [K01507; EC 3.6.1.1]
- EEW87_013610: RNA degradosome polyphosphate kinase [K00937; EC 2.7.4.1]
- ppk2 (EEW87_014410): polyphosphate kinase 2 [K22468; EC 2.7.4.34]

## Modules complete in this genome
- NADH:quinone oxidoreductase, prokaryotes (M00144)
- Cytochrome bc1 complex respiratory unit (M00151)
- Cytochrome c oxidase, prokaryotes (M00155)
- F-type ATPase, prokaryotes and chloroplasts (M00157)
